Organism: Leptotrichia wadei. Proteins placed by automatic annotation (unreviewed entries).

Sub-pathway: XMP from IMP
Step 1 of 1: IMP dehydrogenase (EC 1.1.1.205). Genes: guaB (HMPREF3180_01679, A0A134A3B4)
  IMP + NAD(+) + H2O = XMP + NADH + H(+) [RHEA:11708]

Pathway: XMP biosynthesis via de novo pathway (purine metabolism) in Leptotrichia wadei.
